MapMan bin: Lipid metabolism > lipid degradation > phospholipase activities > phospholipase A1 activities > phospholipase A1 (PC-PLA1)
Species: Aegilops tauschii
Database: MapMan bin assignment (PLAZA 5.0)
Identifier: 5.7.2.1.1
Parent bin: Lipid metabolism > lipid degradation > phospholipase activities > phospholipase A1 activities

Genes assigned to this bin (16):
- AET1Gv20548300
- AET1Gv20593400
- AET1Gv20643800
- AET1Gv20644000
- AET1Gv20981400
- AET1Gv20981900
- AET1Gv20982200
- AET3Gv20575300
- AET3Gv20575700
- AET3Gv20611900
- AET3Gv20879200
- AET3Gv21161600
- AET4Gv20153400
- AET4Gv20153700
- AET6Gv20632300
- AET7Gv20765200
